# Cell cycle organisation > germline development > gamete fusion > gamete fusion factor (DMP8-9)

Organism: Vaccinium macrocarpon
Source: MapMan bin assignment (PLAZA 5.0)

Genes assigned to this bin (1):
- vmacro05689

Identifier: 13.7.2.2
Parent bin: Cell cycle organisation > germline development > gamete fusion
